aerobic respiration III (alternative oxidase pathway)

Organism: Solanum tuberosum
Source: PotatoCyc table of 20230103 (computationally predicted pathway/genome database)

Identifier: PWY-4302
Synonyms: aerobic respiration -- electron donor III; alternative oxidase pathway
Pathway class: Aerobic Respiration; Electron Transfer Chains
Evidence in the reference record: computational

Summary (from the reference record of this pathway):
The alternative terminal oxidase pathway is found in the mitochondrial respiratory chain of plants (also known as the electron transport chain, or ETC), as well as some fungi and protists [PMID 9349280, 9426242, 12228600, 10981696, 11405094], but is absent from animal mitochondria. Unlike the cytochrome respiratory pathway (see aerobic respiration I (cytochrome c)), the alternative pathway is not coupled to synthesis of ATP and is not inhibited by cyanide. It is however inhibited by substituted hydroxamic acids such as salicylhydroxamic acid (SHAM) and n-propyl-gallate. Alternative oxidase (AOX) activity was first described as oxygen consumption in the presence of cyanide from the study of lily pollen and was later found in high levels in the thermogenic inflorescences of the unusual group of plants belonging to the family Araceae. In this family AOX allows rapid, uncoupled respiration, leading to a characteristic heating of the inflorescence. This process, also known as thermogenesis, uses the heat produced during flowering to volatize a compound that attracts pollinating insects. In other, more typical plant species, AOX activity has been proposed to be involved in response to oxidative stress. There, AOX would be used to minimize the formation of reactive oxygen species by preventing the overreduction of the ETC. The pathway has drawn special interest as a target for anti-parasite therapeutics since it was shown to play a key role in the respiration of the trypanosome, better known as the causative agent of African sleeping sickness [PMID 7581322]. The alternative pathway branches from the cytochrome pathway in the inner mitochondrial membrane at the ubiquinone pool and passes electrons to a single terminal oxidase, the alternative oxidase. This protein reduces molecular oxygen to water in a single four-electron transfer step. The electron transport through the alternative oxidase from ubiquinone to water does not contribute to the transmembrane potential and wastes two of the three coupling sites that are part of the cytochrome pathway. Some energy production is nevertheless achieved through the phosphorylating potential of NADH dehydrogenase (complex I) [PMID 15012279]. Note: The existence of this pathway in poplar has been computationally predicted. A preliminary review by a curator, based on various criteria, indicates that the pathway might be relevant in poplar. Nevertheless, the existence of this pathway in poplar has not been experimentally verified. For more information on the pathway please refer to the corresponding PlantCyc pathway linked to this page.

Reactions in order:
1. 5 H+ [in] + NADH [in] + a ubiquinone <=> 4 H+ [out] + NAD+ [in] + a ubiquinol (EC 7.1.1.2; NADH-DEHYDROG-A-RXN; location: inner membrane (sensu Gram-negative Bacteria))
   enzyme: NADH:ubiquinone oxidoreductase (H+-transporting), encoded by Soltu.DM.01G012270, Soltu.DM.01G049400, Soltu.DM.02G006370, Soltu.DM.02G021020, Soltu.DM.02G024920, Soltu.DM.02G025390, Soltu.DM.02G027590, Soltu.DM.02G032520, Soltu.DM.03G020990, Soltu.DM.03G023310, Soltu.DM.03G024080, Soltu.DM.03G024090, Soltu.DM.04G004260, Soltu.DM.04G014760, Soltu.DM.04G014830, Soltu.DM.04G014840, Soltu.DM.04G016650, Soltu.DM.04G032520, Soltu.DM.04G035660, Soltu.DM.05G013840, Soltu.DM.05G018770, Soltu.DM.05G019110, Soltu.DM.05G023790, Soltu.DM.05G025820, Soltu.DM.06G007630, Soltu.DM.06G007650, Soltu.DM.06G011220, Soltu.DM.06G013520, Soltu.DM.06G013530, Soltu.DM.07G003820, Soltu.DM.07G014530, Soltu.DM.07G026320, Soltu.DM.07G026980, Soltu.DM.08G011670, Soltu.DM.09G010840, Soltu.DM.09G016390, Soltu.DM.09G018880, Soltu.DM.09G018890, Soltu.DM.09G020520, Soltu.DM.09G020530, Soltu.DM.09G028050, Soltu.DM.10G000220, Soltu.DM.10G000930, Soltu.DM.10G015730, Soltu.DM.11G001660, Soltu.DM.11G006680, Soltu.DM.11G008130, Soltu.DM.11G008330, Soltu.DM.11G010890, Soltu.DM.11G016230, Soltu.DM.11G021920, Soltu.DM.11G023640, Soltu.DM.12G000100, Soltu.DM.12G012270, Soltu.DM.12G016620, Soltu.DM.12G017460
2. 2 ubiquinol + dioxygen [in] => 2 ubiquinone + 2 H2O [in] (EC 1.10.3.11; RXN-6883)
   enzyme: ubiquinol:oxygen oxidoreductase, encoded by Soltu.DM.01G044430, Soltu.DM.08G003380, Soltu.DM.08G020430, Soltu.DM.08G020440, Soltu.DM.11G001000
3. a ubiquinone + succinate [in] => a ubiquinol + fumarate [in] (EC 1.3.5.1; SUCCINATE-DEHYDROGENASE-UBIQUINONE-RXN; location: inner membrane (sensu Gram-negative Bacteria))
   enzyme: succinate dehydrogenase, encoded by Soltu.DM.12G005620, Soltu.DM.04G034030, Soltu.DM.04G021520, Soltu.DM.04G021510, Soltu.DM.02G033740, Soltu.DM.02G027980, Soltu.DM.02G025210, Soltu.DM.01G036200
   enzyme: succinate:quinone oxidoreductase, encoded by Soltu.DM.11G024650, Soltu.DM.06G029290, Soltu.DM.06G028710

Genes (72): Soltu.DM.01G012270, Soltu.DM.01G049400, Soltu.DM.02G006370, Soltu.DM.02G021020, Soltu.DM.02G024920, Soltu.DM.02G025390, Soltu.DM.02G027590, Soltu.DM.02G032520, Soltu.DM.03G020990, Soltu.DM.03G023310, Soltu.DM.03G024080, Soltu.DM.03G024090, Soltu.DM.04G004260, Soltu.DM.04G014760, Soltu.DM.04G014830, Soltu.DM.04G014840, Soltu.DM.04G016650, Soltu.DM.04G032520, Soltu.DM.04G035660, Soltu.DM.05G013840, Soltu.DM.05G018770, Soltu.DM.05G019110, Soltu.DM.05G023790, Soltu.DM.05G025820, Soltu.DM.06G007630, Soltu.DM.06G007650, Soltu.DM.06G011220, Soltu.DM.06G013520, Soltu.DM.06G013530, Soltu.DM.07G003820, Soltu.DM.07G014530, Soltu.DM.07G026320, Soltu.DM.07G026980, Soltu.DM.08G011670, Soltu.DM.09G010840, Soltu.DM.09G016390, Soltu.DM.09G018880, Soltu.DM.09G018890, Soltu.DM.09G020520, Soltu.DM.09G020530, Soltu.DM.09G028050, Soltu.DM.10G000220, Soltu.DM.10G000930, Soltu.DM.10G015730, Soltu.DM.11G001660, Soltu.DM.11G006680, Soltu.DM.11G008130, Soltu.DM.11G008330, Soltu.DM.11G010890, Soltu.DM.11G016230, Soltu.DM.11G021920, Soltu.DM.11G023640, Soltu.DM.12G000100, Soltu.DM.12G012270, Soltu.DM.12G016620, Soltu.DM.12G017460, Soltu.DM.01G044430, Soltu.DM.08G003380, Soltu.DM.08G020430, Soltu.DM.08G020440, Soltu.DM.11G001000, Soltu.DM.12G005620, Soltu.DM.11G024650, Soltu.DM.06G029290, Soltu.DM.06G028710, Soltu.DM.04G034030, Soltu.DM.04G021520, Soltu.DM.04G021510, Soltu.DM.02G033740, Soltu.DM.02G027980, Soltu.DM.02G025210, Soltu.DM.01G036200
